Protein modification > phosphorylation > CMGC protein kinase superfamily > protein kinase (MAPK)
Marchantia polymorpha, MapMan bin assignment (PLAZA 5.0)

Identifier: 18.4.3.6
Parent bin: Protein modification > phosphorylation > CMGC protein kinase superfamily

Genes assigned to this bin (4):
- Mapoly0021s0044
- Mapoly0091s0015
- Mapoly0003s0031
- Mapoly0015s0179
